Pathway: Nicotinate and nicotinamide metabolism - Paracoccus methylovorus
KEGG pathway pmeh00760
Organism: Paracoccus methylovorus (Prokaryotes > Bacteria > Alphaproteobacteria > Paracoccus)
The steps and any description are KEGG's general ones. This genome's genes are matched to them by orthology.
Class: Metabolism > Metabolism of cofactors and vitamins

[NAD biosynthesis, aspartate => quinolinate => NAD (module M00115, complete in this genome)]
1. L-Aspartate => Iminoaspartate. L-Aspartate + Oxygen <=> Iminoaspartate + Hydrogen peroxide (R00481, EC 1.4.3.16). Catalysed by L-aspartate oxidase: JWJ88_18690.
2. Iminoaspartate => Quinolinate. Quinolinate + 2 H2O + Orthophosphate <=> Iminoaspartate + Glycerone phosphate (R04292, EC 2.5.1.72). Catalysed by quinolinate synthase: nadA (JWJ88_18695).
3. Quinolinate => Nicotinate D-ribonucleotide. Nicotinate D-ribonucleotide + Diphosphate + CO2 <=> Quinolinate + 5-Phospho-alpha-D-ribose 1-diphosphate (R03348, EC 2.4.2.19). Catalysed by nicotinate-nucleotide pyrophosphorylase (carboxylating): nadC (JWJ88_18685).
4. Nicotinate D-ribonucleotide <=> Deamino-NAD+. ATP + Nicotinate D-ribonucleotide <=> Diphosphate + Deamino-NAD+ (R03005, EC 2.7.7.18). Catalysed by nicotinate-nucleotide adenylyltransferase: JWJ88_05530.
5. Deamino-NAD+ => NAD+. ATP + Deamino-NAD+ + Ammonia <=> AMP + Diphosphate + NAD+ (R00189, EC 6.3.1.5). Catalysed by NAD+ synthase: JWJ88_07065.

[Further reactions]
* Maleamate => Maleic acid. Maleic acid + Ammonia <=> Maleamate + H2O (R03540, EC 3.5.1.107). Catalysed by maleamate amidohydrolase: JWJ88_19285.
* Maleic acid <=> Fumarate (R01087, EC 5.2.1.1). Catalysed by maleate isomerase: JWJ88_20010.
* Succinate semialdehyde => Succinate. Succinate semialdehyde + NAD+ + H2O <=> Succinate + NADH + H+ (R00713, EC 1.2.1.16). Catalysed by succinate-semialdehyde dehydrogenase / glutarate-semialdehyde dehydrogenase: JWJ88_17525, JWJ88_18610, JWJ88_12180, JWJ88_08490.
* Succinate semialdehyde => Succinate. Succinate semialdehyde + NADP+ + H2O <=> Succinate + NADPH + H+ (R00714, EC 1.2.1.16, 1.2.1.79). Catalysed by succinate-semialdehyde dehydrogenase / glutarate-semialdehyde dehydrogenase: JWJ88_17525, JWJ88_18610, JWJ88_12180, JWJ88_08490.
* Nicotinate D-ribonucleotide <=> Nicotinate. Nicotinate D-ribonucleotide + Diphosphate + ADP + Orthophosphate <=> Nicotinate + 5-Phospho-alpha-D-ribose 1-diphosphate + ATP + H2O + H+ (R01724, EC 6.3.4.21). Catalysed by nicotinate phosphoribosyltransferase: pncB (JWJ88_07075).
* Nicotinate D-ribonucleotide => Nicotinate D-ribonucleoside. Nicotinate D-ribonucleotide + H2O <=> Nicotinate D-ribonucleoside + Orthophosphate (R03346, EC 3.1.3.5). Catalysed by 5'/3'-nucleotidase: surE (JWJ88_00395); 5'-nucleotidase / UDP-sugar diphosphatase: JWJ88_13270.
* Nicotinate D-ribonucleoside <=> Nicotinate. Nicotinate D-ribonucleoside + Orthophosphate <=> Nicotinate + alpha-D-Ribose 1-phosphate + H+ (R02295, EC 2.4.2.1). Catalysed by purine-nucleoside phosphorylase: JWJ88_01795.
* Deamino-NAD+ => Nicotinate D-ribonucleotide. Deamino-NAD+ + H2O <=> AMP + Nicotinate D-ribonucleotide (R03004, EC 3.6.1.9). Catalysed by nucleoside triphosphate diphosphatase: mazG (JWJ88_05360).
* Nicotinamide => Nicotinate. Nicotinamide + H2O <=> Nicotinate + Ammonia (R01268, EC 3.5.1.19). Catalysed by nicotinamidase/pyrazinamidase: pncA (JWJ88_07080).
* NAD+ => Nicotinamide D-ribonucleotide. NAD+ + H2O <=> AMP + Nicotinamide D-ribonucleotide (R00103, EC 3.6.1.9). Catalysed by nucleoside triphosphate diphosphatase: mazG.
* Nicotinamide D-ribonucleotide <=> NAD+. ATP + Nicotinamide D-ribonucleotide <=> Diphosphate + NAD+ (R00137, EC 2.7.7.18). Catalysed by nicotinate-nucleotide adenylyltransferase: JWJ88_05530.
* NAD+ => NADP+. ATP + NAD+ <=> ADP + NADP+ (R00104, EC 2.7.1.23). Catalysed by NAD+ kinase: JWJ88_03355.
* NAD+ => Nicotinamide. NAD+ + Histone N6-acetyl-L-lysine + H2O <=> Nicotinamide + Histone-L-lysine + O-Acetyl-ADP-ribose + H+ (R10633, EC 2.3.1.286). Catalysed by NAD-dependent protein deacetylase/lipoamidase: JWJ88_18635.
* NAD+ => Nicotinamide. NAD+ + Protein N6-acetyl-L-lysine + H2O <=> Nicotinamide + Protein lysine + O-Acetyl-ADP-ribose + H+ (R10634, EC 2.3.1.286). Catalysed by NAD-dependent protein deacetylase/lipoamidase: JWJ88_18635.
* NAD+ <=> NADP+. NADPH + NAD+ + H+ <=> NADP+ + NADH + H+ (R13176, EC 7.1.1.1). Catalysed by proton-translocating NAD(P)+ transhydrogenase subunit alpha: JWJ88_05095; proton-translocating NAD(P)+ transhydrogenase subunit beta: JWJ88_05100.
* Nicotinamide D-ribonucleotide => Nicotinate D-ribonucleotide. Nicotinamide D-ribonucleotide + H2O <=> Nicotinate D-ribonucleotide + Ammonia (R02322, EC 3.5.1.42). Catalysed by nicotinamide-nucleotide amidase: JWJ88_16770.
* Nicotinamide D-ribonucleotide => Nicotinamide-beta-riboside. Nicotinamide D-ribonucleotide + H2O <=> Nicotinamide-beta-riboside + Orthophosphate (R02323, EC 3.1.3.5). Catalysed by 5'/3'-nucleotidase: surE; 5'-nucleotidase / UDP-sugar diphosphatase: JWJ88_13270.
* Nicotinamide-beta-riboside <=> Nicotinamide. Nicotinamide-beta-riboside + Orthophosphate <=> Nicotinamide + alpha-D-Ribose 1-phosphate (R02294, EC 2.4.2.1). Catalysed by purine-nucleoside phosphorylase: JWJ88_01795.

[Modules complete in this genome]
* NAD biosynthesis, aspartate => quinolinate => NAD (M00115)
